Organism: Candidatus Aminicenantes bacterium, genome GCA_020344415.1 (Other_Bacteria); 7 of 9 orthologous groups of one pathway present.

- NadB, Aspartate oxidase (COG0029; EC 1.4.3.16): JSV96_11435 (UCC38440.1, 524 aa), JSV96_11885 (UCC38524.1, 555 aa)
  L-aspartate + O2 = iminosuccinate + H2O2
- NadA, Quinolinate synthase (COG0379; EC 2.5.1.72): JSV96_00685 (UCC40010.1, 306 aa)
  iminosuccinate + dihydroxyacetone phosphate = quinolinate + phosphate + 2 H2O + H(+)
- NadC, Nicotinate-nucleotide pyrophosphorylase (COG0157; EC 2.4.2.19): JSV96_11440 (UCC41816.1, 277 aa)
  nicotinate beta-D-ribonucleotide + CO2 + diphosphate = quinolinate + 5-phospho-alpha-D-ribose 1-diphosphate + 2 H(+)
- PncB, Nicotinate phosphoribosyltransferase (COG1488; EC 6.3.4.21): JSV96_00665 (UCC40007.1, 455 aa)
  5-phospho-alpha-D-ribose 1-diphosphate + nicotinate + ATP + H2O = nicotinate beta-D-ribonucleotide + ADP + phosphate + diphosphate
- NadD, Nicotinate mononucleotide adenylyltransferase (COG1057; EC 2.7.7.18): JSV96_06000 (UCC40982.1, 218 aa)
  nicotinate beta-D-ribonucleotide + ATP + H(+) = deamido-NAD(+) + diphosphate
- NadE, NAD+ synthase (COG0171; EC 6.3.1.5): JSV96_06035 (UCC40989.1, 270 aa)
  deamido-NAD(+) + NH4(+) + ATP = AMP + diphosphate + NAD(+) + H(+)
- PncC, Nicotinamide mononucleotide deamidase (COG1546; EC 3.5.1.42): JSV96_07740 (UCC41304.1, 418 aa)
  beta-nicotinamide D-ribonucleotide + H2O = nicotinate beta-D-ribonucleotide + NH4(+)
Not found in this genome: NadR (COG1056), NadR3 (COG3172)

Pathway or system: NAD biosynthesis.
